Neurotransmitter uptake and metabolism In glial cells

Organism: Canis familiaris
Source: Reactome R-CFA-112313; GO: neurotransmitter uptake (GO:0001504)

Inferred computationally, by protein orthology, from the curated human pathway; names of forms and residue numbers follow that pathway's proteins.

Parent pathway: Transmission across Chemical Synapses
Sub-pathways:
- Astrocytic Glutamate-Glutamine Uptake And Metabolism

Genes (sub-pathways included) (4): GLUL, SLC1A2, SLC1A3, SLC38A1